7,8-dihydroneopterin triphosphate biosynthesis in Xylanibacter rarus

Class: Cofactor biosynthesis. Proteins placed by automatic annotation (unreviewed entries).

Sub-pathway: 7,8-dihydroneopterin triphosphate from GTP
Step 1 of 1: GTP cyclohydrolase I (EC 3.5.4.16). Genes: folE (ACU52_00850, A0A8E1QZV8)
  GTP + H2O = 7,8-dihydroneopterin 3'-triphosphate + formate + H(+) [RHEA:17473]
